Organism: Aeromonas dhakensis. Proteins placed by automatic annotation (unreviewed entries).

Sub-pathway: sn-glycerol 3-phosphate from glycerol
Step 1 of 1: glycerol kinase (EC 2.7.1.30). Genes: glpK (HMPREF1171_00749, K1JP15)
  glycerol + ATP = sn-glycerol 3-phosphate + ADP + H(+) [RHEA:21644]

Sub-pathway: glycerone phosphate from sn-glycerol 3-phosphate (anaerobic route)
Step 1 of 1: glycerol-3-phosphate dehydrogenase (EC 1.1.5.3). Genes: HMPREF1171_01084 (K1KBB6)
  a quinone + sn-glycerol 3-phosphate = dihydroxyacetone phosphate + a quinol [RHEA:18977]

Pathway: glycerol degradation via glycerol kinase pathway (polyol metabolism) in Aeromonas dhakensis.
